Organism: Setaria viridis
Source: MapMan bin assignment (PLAZA 5.0)

Genes assigned to this bin (69):
LOC117833094 LOC117833426 LOC117833551 LOC117833703 LOC117834048 LOC117834112 LOC117834766 LOC117834771 LOC117836802 LOC117837333 LOC117840053 LOC117840353 LOC117840962 LOC117842336 LOC117842408 LOC117842562 LOC117846484 LOC117846542 LOC117847470 LOC117850578 LOC117850753 LOC117851583 LOC117852002 LOC117852802 LOC117853136
LOC117853211 LOC117853716 LOC117853918 LOC117854515 LOC117854826 LOC117855192 LOC117855388 LOC117855816 LOC117855857 LOC117855868 LOC117855900 LOC117858665 LOC117858701 LOC117858804 LOC117859646 LOC117859983 LOC117862831 LOC117863537 LOC117866517 LOC117866519 LOC117866520 LOC117866667 LOC117866677 LOC117866727 LOC117866731
LOC117866732 LOC117866767 LOC117866858 LOC117866930 LOC117866969 LOC117866970 LOC117867037 LOC117867040 LOC117867041 LOC117867042 LOC117867043 LOC117867048 Sevir.1G327200 Sevir.3G078100 Sevir.5G464400 Sevir.7G339266 Sevir.8G211566 Sevir.8G219900 Sevir.8G222000

MapMan bin: Enzyme classification > EC_1 oxidoreductases > EC_1.10 oxidoreductase acting on diphenol or related substance as donor
Identifier: 50.1.10
Parent bin: Enzyme classification > EC_1 oxidoreductases
